MapMan bin: Protein homeostasis > protein quality control > ribosome-associated chaperone activities > NAC chaperone heterodimer
Species: Oryza sativa Japonica Group
Database: MapMan bin assignment (MapMan store resource 541)
Identifier: 19.1.2.1
Parent bin: Protein homeostasis > protein quality control > ribosome-associated chaperone activities
Child terms with annotated genes: Protein homeostasis > protein quality control > ribosome-associated chaperone activities > NAC chaperone heterodimer > subunit alpha (5); Protein homeostasis > protein quality control > ribosome-associated chaperone activities > NAC chaperone heterodimer > subunit beta (3)

Protein homeostasis > protein quality control > ribosome-associated chaperone activities > NAC chaperone heterodimer > subunit alpha (5):
- LOC4331439 (nascent polypeptide-associated complex subunit alpha-like protein 1)
- LOC4338602 (nascent polypeptide-associated complex subunit alpha-like protein 1)
- LOC_Os07g22450
- LOC4326505 (nascent polypeptide-associated complex subunit alpha-like protein 1)
- LOC9270256 (nascent polypeptide-associated complex subunit alpha-like protein 2)

Protein homeostasis > protein quality control > ribosome-associated chaperone activities > NAC chaperone heterodimer > subunit beta (3):
LOC4348929 LOC4334799 LOC4331347
